Glyoxylate and dicarboxylate metabolism in Sodalis praecaptivus

Class: Carbohydrate metabolism. Proteins placed by automatic annotation (unreviewed entries).

Member: 2-dehydro-3-deoxy-phosphogluconate aldolase (EC 4.1.2.14). Genes: eda (Sant_1699, W0HX67)
  2-dehydro-3-deoxy-6-phospho-D-gluconate = D-glyceraldehyde 3-phosphate + pyruvate [RHEA:17089]
